# Photosynthesis > calvin cycle > phosphoglycerate kinase

Organism: Davidia involucrata
Source: MapMan bin assignment (PLAZA 5.0)

Genes assigned to this bin (1):
- Dinv42481

Identifier: 1.2.2
Parent bin: Photosynthesis > calvin cycle
